RNA processing > RNA surveillance > exosome complex > EXO9 core complex > component RRP41
Tripterygium wilfordii, MapMan bin assignment (PLAZA 5.0)

Identifier: 16.4.1.1.2
Parent bin: RNA processing > RNA surveillance > exosome complex > EXO9 core complex

Genes assigned to this bin (1):
- TWI14G0799
